Organism: Zea mays CML277
Source: MaizeGDB_E2P2_CML277 E2P2 pathway table (computationally predicted pathway/genome database)

Steps:
1. H2O + L-arginine => urea + L-ornithine (EC 3.5.3.1)
   enzyme: arginase, encoded by Zm00024ab428630
2. L-ornithine + 2-oxoglutarate => L-glutamate + L-glutamate 5-semialdehyde (EC 2.6.1.13)
   enzyme: ornithine aminotransferase, encoded by Zm00024ab051320
3. L-glutamate 5-semialdehyde <=> H+ + H2O + (S)-1-pyrroline-5-carboxylate (spontaneous)
4. (S)-1-pyrroline-5-carboxylate + NAD(P)H + 2 H+ => L-proline + NAD(P)+ (EC 1.5.1.2)
   enzyme: pyrroline-5-carboxylate reductase, encoded by Zm00024ab143900

Genes (3): Zm00024ab428630, Zm00024ab051320, Zm00024ab143900

The pathway described above is: L-arginine degradation VI (arginase 2 pathway)

Identifier: ARG-PRO-PWY
Pathway class: L-arginine Degradation
Linked pathways: L-proline -> L-proline degradation
Evidence in the reference record: computational

Summary (from the reference record of this pathway):
In AraCyc: The existence of this pathway in Arabidopsis is supported by literature evidence. Arabidopsis enzymes were found for each step of this pathway, suggesting its existence in this organism. However the pathway as it is presented remains to be confirmed. The computational assignment of enzymes and genes to the pathway remains to be validated. In the meantime, more information on curated enzymes from other species can be obtained by clicking on the pathway unification link to MetaCyc (see below).
